Iron-sulfur cluster biosynthesis in Zophobihabitans entericus

Class: Cofactor biosynthesis. Proteins placed by automatic annotation (unreviewed entries).

Member: cysteine desulfurase (EC 2.8.1.7). Genes: iscS (IPMB12_02720, A0A6G9I8Z5)
  (sulfur carrier)-H + L-cysteine = (sulfur carrier)-SH + L-alanine [RHEA:43892]
